A KEGG organism pathway
Organism: Cyclopterus lumpus (lumpfish) (Eukaryotes > Animals > Fishes > other Teleostei)
Genes are placed on KEGG's reference pathway by orthology. The organism may not use every step.

Genes
fut8b (117727530): glycoprotein 6-alpha-L-fucosyltransferase [K00717; EC 2.4.1.68]
b3gnt2a (117732982): N-acetyllactosaminide beta-1,3-N-acetylglucosaminyltransferase [K00741; EC 2.4.1.149]
117737910: N-acetyllactosaminide beta-1,3-N-acetylglucosaminyltransferase [K00741; EC 2.4.1.149]
117740120: N-acetyllactosaminide beta-1,3-N-acetylglucosaminyltransferase [K00741; EC 2.4.1.149]
b3gnt2b (117743776): N-acetyllactosaminide beta-1,3-N-acetylglucosaminyltransferase [K00741; EC 2.4.1.149]
117738950: beta-galactoside alpha-2,3-sialyltransferase (sialyltransferase 4A) [K00780; EC 2.4.3.2, 2.4.3.4]
st3gal3a (117729527): N-acetyllactosaminide alpha-2,3-sialyltransferase (sialyltransferase 6) [K00781; EC 2.4.3.6]
st3gal3b (117747122): N-acetyllactosaminide alpha-2,3-sialyltransferase (sialyltransferase 6) [K00781; EC 2.4.3.6]
chst1 (117728129): keratan sulfate 6-sulfotransferase 1 [K01022; EC 2.8.2.21]
si:ch73-62b13.1 (117732690): keratan sulfate 6-sulfotransferase 1 [K01022; EC 2.8.2.21]
st3gal2 (117732054): beta-galactoside alpha-2,3-sialyltransferase (sialyltransferase 4B) [K03368; EC 2.4.3.2, 2.4.3.4]
chst2b (117749863): carbohydrate 6-sulfotransferase 2 [K04745; EC 2.8.2.-]
b4galt1l (117737607): beta-1,4-galactosyltransferase 1 [K07966; EC 2.4.1.22, 2.4.1.90, 2.4.1.38, 2.4.1.-]
117749567: beta-1,4-galactosyltransferase 1-like [K07966; EC 2.4.1.22, 2.4.1.90, 2.4.1.38, 2.4.1.-]
b4galt2 (117746224): beta-1,4-galactosyltransferase 2 [K07967; EC 2.4.1.22, 2.4.1.90, 2.4.1.38, 2.4.1.-]
si:dkey-199f5.8 (117727962): beta-1,4-galactosyltransferase 3 [K07968; EC 2.4.1.90, 2.4.1.38, 2.4.1.-]
b4galt3 (117733609): beta-1,4-galactosyltransferase 3 [K07968; EC 2.4.1.90, 2.4.1.38, 2.4.1.-]
b4galt4 (117743181): beta-1,4-galactosyltransferase 4 [K07969; EC 2.4.1.90, 2.4.1.275, 2.4.1.-]
b3gnt7 (117729699): beta-1,3-N-acetylglucosaminyltransferase 7 [K09664; EC 2.4.1.-]
b3gnt7l (117733749): beta-1,3-N-acetylglucosaminyltransferase 7 [K09664; EC 2.4.1.-]

The pathway described above: Glycosaminoglycan biosynthesis - keratan sulfate - Cyclopterus lumpus (lumpfish)
KEGG pathway clum00533
Class: Metabolism > Glycan biosynthesis and metabolism
